UMP biosynthesis via salvage pathway in Aminipila butyrica

Class: Pyrimidine metabolism. Proteins placed by automatic annotation (unreviewed entries).

Sub-pathway: UMP from uracil
Step 1 of 1: uracil phosphoribosyltransferase (EC 2.4.2.9). Genes: upp (Ami103574_02200, A0A858BTU6)
  UMP + diphosphate = 5-phospho-alpha-D-ribose 1-diphosphate + uracil [RHEA:13017]

Sub-pathway: UMP from uridine
Step 1 of 1: uridine/cytidine kinase (EC 2.7.1.48). Genes: udk (Ami103574_01175, A0A858BRQ8)
  cytidine + ATP = CMP + ADP + H(+) [RHEA:24674]
  uridine + ATP = UMP + ADP + H(+) [RHEA:16825]
